MapMan bin: Coenzyme metabolism > iron-sulfur cluster assembly machinery > cytosolic CIA system > transfer phase
Species: Solanum tuberosum
Database: MapMan bin assignment (Mercator4 v7, UniTato)
Identifier: 7.12.3.2
Parent bin: Coenzyme metabolism > iron-sulfur cluster assembly machinery > cytosolic CIA system
Child terms with annotated genes: Coenzyme metabolism > iron-sulfur cluster assembly machinery > cytosolic CIA system > transfer phase > assembly factor *(CIA1) (4); Coenzyme metabolism > iron-sulfur cluster assembly machinery > cytosolic CIA system > transfer phase > carrier protein *(CIA2/AE7) (4); Coenzyme metabolism > iron-sulfur cluster assembly machinery > cytosolic CIA system > transfer phase > assembly factor *(MMS19) (1); Coenzyme metabolism > iron-sulfur cluster assembly machinery > cytosolic CIA system > transfer phase > assembly factor *(NAR1) (1)

Coenzyme metabolism > iron-sulfur cluster assembly machinery > cytosolic CIA system > transfer phase > assembly factor *(CIA1) (4):
Soltu.DM.09G003730 Soltu.DM.09G003740 Soltu.DM.09G003750 Soltu.DM.09G022750

Coenzyme metabolism > iron-sulfur cluster assembly machinery > cytosolic CIA system > transfer phase > carrier protein *(CIA2/AE7) (4):
- Soltu.DM.03G004200
- Soltu.DM.06G033340
- Soltu.DM.08G021850
- Soltu.DM.08G021870

Coenzyme metabolism > iron-sulfur cluster assembly machinery > cytosolic CIA system > transfer phase > assembly factor *(MMS19) (1):
- Soltu.DM.03G035780

Coenzyme metabolism > iron-sulfur cluster assembly machinery > cytosolic CIA system > transfer phase > assembly factor *(NAR1) (1):
Soltu.DM.08G014160
